Organism: Mus musculus (translated from human by orthology)

Regulation collected from pathway and interaction resources:
Lyn (Tyrosine-protein kinase Lyn) activates [this gene product] [BEL-Large-Corpus, Cui2007, HPRD, HPRD-phos, KEGG, NetPath, PhosphoNetworks, PhosphoPoint, PhosphoSite, SIGNOR, SPIKE, Wang, iPTMnet, phosphoELM; PMID 10933394, 16497976, 7568175, 7589101, 10201980, 10706702, 9190913, 11809733, 15212693, 25673924, 15187135]
Btk (Tyrosine-protein kinase BTK) acts on [this gene product] [HPRD, HPRD-phos, NetPath, PhosphoPoint, PhosphoSite, SPIKE, Wang, iPTMnet, phosphoELM; PMID 10933394, 16497976, 10201980, 9190913, 12023340]
Mapk1 (Mitogen-activated protein kinase 1) acts on [this gene product] [HPRD, HPRD-phos, PhosphoPoint, PhosphoSite, iPTMnet, phosphoELM; PMID 10706702, 16497976, 10933394]
Abl1 (Tyrosine-protein kinase ABL1) activates [this gene product] [HPRD, HPRD-phos, PhosphoPoint, PhosphoSite, SIGNOR, SPIKE, iPTMnet; PMID 11120811, 20841568]
Fyn (Tyrosine-protein kinase Fyn) acts on [this gene product] [HPRD, PhosphoPoint, SPIKE; PMID 7589101, 16713569]
Atm (Serine-protein kinase ATM) acts on [this gene product] [SPIKE; PMID 17525332]
C3 (Complement C3) acts on [this gene product] [CellTalkDB, Cellinker, Fantom5, Ramilowski2015, STRING, connectomeDB2020, iTALK; PMID 15454921]
H2-Ea acts on [this gene product] [Cellinker; PMID 8119731]
H2-Eb1 acts on [this gene product] [Cellinker; PMID 8119731]
Pax5 (Paired box protein Pax-5) activates [this gene product] [SPIKE, Wang; PMID 15676205]
Syk (Tyrosine-protein kinase SYK) activates [this gene product] [HPRD, KEGG, Li2012, PhosphoPoint, Wang; PMID 9120258]
Vav2 (Guanine nucleotide exchange factor VAV2) activates [this gene product] [HPRD, Wang; PMID 11080163]
Pax5 (Paired box protein Pax-5) induces transcription of [this gene product] [ARACNe-GTEx, ENCODE-distal, ENCODE-proximal, ExTRI, JASPAR, NTNU.Curated, Pavlidis2021, TRRUST, DoRothEA confidence A; PMID 10666449, 11359826, 12907641, 1375324, 15163413, 17513763, 18617575, 20208555, 7532151, 7541987, 8639790, 9722295]
Apex1 (DNA repair nuclease/redox regulator APEX1) induces transcription of [this gene product] [ExTRI, TRRUST; PMID 10666449]
E2f4 (Transcription factor E2F4) regulates transcription of [this gene product] [HTRIdb; PMID 17531812]
Egr1 (Early growth response protein 1) induces transcription of [this gene product] [DoRothEA-A, ExTRI, HTRI, HTRIdb, JASPAR, PAZAR, RegNetwork, TFactS, TRED, TRRD, DoRothEA confidence A; PMID 9233624]
Sp1 induces transcription of [this gene product] [DoRothEA-A, ENCODE-distal, HTRI, HTRIdb, RegNetwork, TRED, DoRothEA confidence A; PMID 9233624]
Phosphorylation at Tyr346 by Mapk1 [HPRD, KEA, PhosphoSite, phosphoELM; PMID 10706702, 16497976]
Phosphorylation at Tyr376 by Mapk1 [HPRD, KEA, PhosphoSite, phosphoELM; PMID 10706702]
Phosphorylation at Tyr402 by Lyn [HPRD, KEA, PhosphoNetworks, PhosphoSite, phosphoELM; PMID 10706702, 10933394]; Mapk1 [HPRD, KEA, PhosphoSite, phosphoELM; PMID 10706702, 10933394]
Phosphorylation at Tyr493 by Lyn [BEL-Large-Corpus, HPRD, KEA, PhosphoNetworks, PhosphoSite, SIGNOR, phosphoELM; PMID 10933394, 10201980, 9190913, 15212693]; Btk [HPRD, KEA; PMID 10201980, 10933394, 9190913]
Phosphorylation at Tyr501 by Abl1 [SIGNOR; PMID 11120811]
Phosphorylation at Tyr522 by Lyn [BEL-Large-Corpus, HPRD, KEA, PhosphoNetworks, PhosphoSite, SIGNOR, phosphoELM; PMID 10933394, 16497976, 10201980, 9190913, 15212693]; Btk [HPRD, KEA; PMID 10933394, 16497976, 10201980, 9190913]
Binding partners, no direction known: Cd22 [HINT, HPRD, InnateDB; PMID 16408005, 9120258]; Cd79a [HPRD, NetPath; PMID 9120258, 19155498]; Cd79b [HPRD, NetPath; PMID 9120258, 19155498]; Cd82 [HPRD, Lit-BM-17; PMID 9804823, 25241761, 7636191]; Grb2 [HPRD, LMPID, NetPath, SPIKE, Wang; PMID 10706702, 15187135]; Ifitm1 [NetPath, Wang; PMID 9597125]; Ifitm3 [NetPath, Wang; PMID 9597125]; Ifitm7 [NetPath, Wang; PMID 9597125]; Plcg2 [HPRD, NetPath, SPIKE, Wang; PMID 10706702, 15187135]; Sos1 [HPRD, NetPath, SPIKE, Wang; PMID 10706702]

Target: Cd19
Identifier: P25918
Protein name: B-lymphocyte antigen CD19